MapMan bin: Cell wall organisation > cell wall proteins > expansin activities > alpha-like-class expansin
Species: Davidia involucrata
Database: MapMan bin assignment (PLAZA 5.0)
Identifier: 21.4.2.2
Parent bin: Cell wall organisation > cell wall proteins > expansin activities

Genes assigned to this bin (1):
- Dinv14150
